One subsystem of Gut microbiome atlas model msp_1560, a genome-scale metabolic model of unclassified Muribaculaceae (metagenomic species pangenome msp_1560): 3 reactions.
The model file names no subsystems; reactions are grouped by the subsystem or pathway that their identifiers have in BiGG, VMH, KEGG or MetaCyc, so a group may be only a fragment of its pathway.

- H2O + 2-Hydroxymuconic semialdehyde => Formate + H+ + Oxopent-4-enoate in the cytosol. 2-hydroxymuconic semi-aldehyde (EC 3.7.1.9), no gene assigned.
- H+ + 4-Carboxymuconolactone <=> CO2 + 3-oxoadipate-enol-lactone in the cytosol. 4-Carboxymuconolactone carboxy-lyase (EC 4.1.1.44), no gene assigned.
- H2O + 3-oxoadipate-enol-lactone => H+ + 3-Oxoadipate in the cytosol. 4-Carboxymethylbut-3-en-4-olide enol-lactonohydrolase (EC 3.1.1.24), no gene assigned.

Subsystem: Benzoate degradation